Secondary metabolism > phenolics > flavonoid biosynthesis > aurones > aureusidin synthase
Lupinus albus, MapMan bin assignment (PLAZA 5.0)

Identifier: 9.2.2.8.1
Parent bin: Secondary metabolism > phenolics > flavonoid biosynthesis > aurones

Genes assigned to this bin (3):
- Lalb_Chr18g0059771
- Lalb_Chr20g0122021
- Lalb_Chr20g0122031
